# Amino acid metabolism > degradation > arginine > urease accessory protein activities > urease accessory protein (ureD)

Organism: Trifolium pratense
Source: MapMan bin assignment (PLAZA 5.0)

Genes assigned to this bin (2):
- TPR.G10622
- TPR.G22035

Identifier: 4.2.1.3.1
Parent bin: Amino acid metabolism > degradation > arginine > urease accessory protein activities
